Carbohydrate-active enzymes of one genome, by CAZy family (locus or protein name [GenBank protein]).
Glycoside Hydrolases (GH) in 27 proteins; GlycosylTransferases (GT) in 41 proteins; Polysaccharide Lyases (PL) in 2 proteins; Carbohydrate Esterases (CE) in 4 proteins; Auxiliary Activitys (AA) in 3 proteins; Carbohydrate-Binding Modules (CBM) in 12 proteins

GH3
  ACJJII_20660 (NagZ) [XZZ92349.1]
  ACJJII_12930 [XZZ90865.1]
GH12
  ACJJII_00135 [XZZ92824.1]
GH13
  ACJJII_03555 [XZZ93479.1]
  ACJJII_03855 [XZZ93537.1]
  ACJJII_03815 [XZZ93529.1]
  ACJJII_03830 [XZZ93532.1]
GH16
  ACJJII_00090 [XZZ92815.1]
GH16+CBM32+CBM32
  ACJJII_00095 [XZZ92816.1]
GH18
  ACJJII_10970 [XZZ94889.1]
  ACJJII_05095 [XZZ93778.1]
GH23
  ACJJII_22850 [XZZ92766.1]
  ACJJII_09830 [XZZ94670.1]
  ACJJII_20710 [XZZ92359.1]
  ACJJII_04545 [XZZ93669.1]
  ACJJII_00585 (MltF) [XZZ92914.1]
GH23+CBM50+CBM50+CBM50
  ACJJII_14635 [XZZ91181.1]
GH31
  ACJJII_03810 [XZZ93528.1]
GH65
  ACJJII_20985 [XZZ92409.1]
GH103
  ACJJII_01635 (MltB) [XZZ93112.1]
  ACJJII_07695 [XZZ94271.1]
GH178
  ACJJII_21930 [XZZ92585.1]
GH191
  ACJJII_19275 [XZZ92081.1]
GHnc
  ACJJII_04430 [XZZ93646.1]
  ACJJII_13690 [XZZ91014.1]
GT1
  ACJJII_13465 [XZZ90969.1]
GT2
  ACJJII_00600 [XZZ92917.1]
  ACJJII_06955 [XZZ94130.1]
  ACJJII_06710 [XZZ94081.1]
  ACJJII_06950 [XZZ94129.1]
  ACJJII_20785 [XZZ92372.1]
  ACJJII_20800 [XZZ92375.1]
  ACJJII_20830 [XZZ92380.1]
  ACJJII_18480 [XZZ91926.1]
  ACJJII_18365 [XZZ91904.1]
  ACJJII_10855 [XZZ94867.1]
  ACJJII_04100 [XZZ93585.1]
  ACJJII_20840 [XZZ92382.1]
GT2+GT2
  ACJJII_10890 [XZZ94874.1]
GT4
  ACJJII_20805 [XZZ92376.1]
  ACJJII_04065 [XZZ93578.1]
  ACJJII_10860 [XZZ94868.1]
  ACJJII_22175 [XZZ92634.1]
  ACJJII_04105 [XZZ93586.1]
  ACJJII_21940 [XZZ92587.1]
  ACJJII_21890 [XZZ92577.1]
  ACJJII_20220 [XZZ92263.1]
  ACJJII_11240 [XZZ94940.1]
  ACJJII_20810 [XZZ92377.1]
GT4+GT2
  ACJJII_06165 [XZZ93974.1]
GT8
  ACJJII_21315 [XZZ92471.1]
GT19
  ACJJII_22600 (LpxB) [XZZ92717.1]
GT25
  ACJJII_11565 [XZZ95005.1]
GT28
  ACJJII_00845 (MurG) [XZZ92965.1]
GT30
  ACJJII_04095 (WaaA) [XZZ93584.1]
GT51
  ACJJII_08665 (MrcB) [XZZ94457.1]
  ACJJII_16905 (PbpC) [XZZ91621.1]
  ACJJII_07550 [XZZ94245.1]
GT107+GT107
  ACJJII_10905 (fragment) [XZZ94877.1]
GT119
  ACJJII_00850 (FtsW) [XZZ92966.1]
  ACJJII_01640 (RodA) [XZZ93113.1]
GT121
  ACJJII_04120 [XZZ93589.1]
GTnc
  ACJJII_10885 [XZZ94873.1]
  ACJJII_06170 [XZZ93975.1]
  ACJJII_10900 [XZZ94876.1]
PL14
  ACJJII_14695 [XZZ91192.1]
PL38
  ACJJII_21425 [XZZ92492.1]
CE4
  ACJJII_22015 [XZZ92602.1]
  ACJJII_13160 [XZZ90910.1]
CE9
  ACJJII_01370 (NagA) [XZZ93062.1]
CE11
  ACJJII_00820 (LpxC) [XZZ92961.1]
AA10+CBM12+CBM12
  ACJJII_14800 [XZZ91213.1]
AA10+CBM5
  ACJJII_15270 [XZZ91306.1]
AA10+CBM73
  ACJJII_03280 (GbpA) [XZZ93424.1]
CBM2+CBM2
  ACJJII_22170 [XZZ92633.1]
CBM5+CBM5+GH19
  ACJJII_02040 [XZZ93189.1]
CBM32
  ACJJII_20350 [XZZ92288.1]
CBM48+GH13
  ACJJII_03035 (PulA) [XZZ93375.1]
CBM50
  ACJJII_06435 [XZZ94028.1]
  ACJJII_13015 [XZZ90882.1]
  ACJJII_07645 [XZZ94263.1]

This is Microbulbifer sp. JMSA003.